GMP biosynthesis via salvage pathway in Lonsdalea quercina

Class: Purine metabolism. Proteins placed by automatic annotation (unreviewed entries).

Sub-pathway: GMP from guanine
Step 1 of 1: hypoxanthine phosphoribosyltransferase (EC 2.4.2.8); xanthine phosphoribosyltransferase (EC 2.4.2.22). Genes: gpt (SAMN02982996_03073, A0A1H4FJI2)
  IMP + diphosphate = hypoxanthine + 5-phospho-alpha-D-ribose 1-diphosphate [RHEA:17973]
  GMP + diphosphate = guanine + 5-phospho-alpha-D-ribose 1-diphosphate [RHEA:25424]
  XMP + diphosphate = xanthine + 5-phospho-alpha-D-ribose 1-diphosphate [RHEA:10800]
